Lysine degradation in [Clostridium] spiroforme (metagenomic species pangenome msp_0883)
Subsystem of Gut microbiome atlas model msp_0883, a genome-scale metabolic model of [Clostridium] spiroforme (metagenomic species pangenome msp_0883). It holds 6 reactions.
The model file names no subsystems; reactions are grouped by the subsystem or pathway that their identifiers have in BiGG, VMH, KEGG or MetaCyc, so a group may be only a fragment of its pathway.

- L-Lysine + H+ -> CO2 + Cadaverine in the cytosol. L-Lysine carboxy-lyase (EC 4.1.1.18), no gene assigned.
- Butyryl-CoA + Acetoacetate <-> Butyrate + Acetoacetyl-CoA in the cytosol. Butanoyl-CoA:acetoacetate CoA-transferase (EC 2.8.3.9), no gene assigned.
- H2O + NAD + 4-Trimethylammoniobutanal -> NADH + 2 H+ + gamma-butyrobetaine in the cytosol. 4-Trimethylammoniobutanal:NAD+ 1-oxidoreductase (EC 1.2.1.3, 1.2.1.47), no gene assigned.
- Glycine + 4-Trimethylammoniobutanal <-> 3-Hydroxy-N6,N6,N6-trimethyl-L-lysine in the cytosol. 5,10-Methylenetetrahydrofolate:glycine hydroxymethyltransferase (EC 2.1.2.1, 4.1.2.-), no gene assigned.
- NADH + NH3 + H+ + (S)-5-Amino-3-oxohexanoate -> H2O + NAD + (3S,5S)-3,5-Diaminocaproate in the cytosol. L-erythro-3,5-diaminohexanoate:NAD+ oxidoreductase (deaminating) (EC 1.4.1.11), no gene assigned.
- D-Lysine + 2-Oxo acid <-> H+ + 2-Oxo-6-aminocaproate + D-Amino acid in the cytosol. D-Lysine:2-oxocarboxylate aminotransferase (EC 2.6.1.21), no gene assigned.